Redox homeostasis > enzymatic reactive oxygen scavenging > superoxide dismutase activities > manganese superoxide dismutase (MSD)
Lolium perenne, MapMan bin assignment (PLAZA 5.0)

Identifier: 10.2.1.2
Parent bin: Redox homeostasis > enzymatic reactive oxygen scavenging > superoxide dismutase activities

Genes assigned to this bin (1):
- V3.Lp_chr1_0G6524
